# Cell cycle organisation > cytokinesis > cell-plate formation > SNARE cell-plate vesicle fusion complex > Qc-SNARE component SYP71

Organism: Chlamydomonas reinhardtii
Source: MapMan bin assignment (PLAZA 5.0)

Genes assigned to this bin (2):
- CHLRE_02g098950v5 (uncharacterized protein)
- CHLRE_02g099000v5 (uncharacterized protein)

Identifier: 13.4.2.3.3
Parent bin: Cell cycle organisation > cytokinesis > cell-plate formation > SNARE cell-plate vesicle fusion complex
